MapMan bin: Protein homeostasis > ubiquitin-proteasome system > N-degron pathways > Arg/N-degron pathway > Arg/N-recognin activities > type-I-residues E3 ubiquitin ligase (PRT6)
Species: Cucumis sativus L.
Database: MapMan bin assignment (PLAZA 5.0)
Identifier: 19.2.1.2.2.1
Parent bin: Protein homeostasis > ubiquitin-proteasome system > N-degron pathways > Arg/N-degron pathway > Arg/N-recognin activities

Genes assigned to this bin (1):
- CsaV3_3G034880
